Clusters of the STRING functional association network
Organism: Trifolium pratense
Each line gives the genes, then the name.

L195_g049332, L195_g051036, L195_g062234, L195_g037965, L195_g008035 -> Proteasome alpha-subunit, N-terminal domain, and Proteasome core complex, beta-subunit complex
L195_g053041, L195_g057153, L195_g032680, L195_g036645, L195_g002721 -> Proteasomal ATPase OB C-terminal domain, and Proteasome core complex, alpha-subunit complex
L195_g047973, L195_g048547, L195_g058085, L195_g059555, L195_g060885 -> Proteasome-activating activity, and Proteasome regulatory particle, lid subcomplex
L195_g031302, L195_g041683, L195_g002042, L195_g003709, L195_g010394 -> Proteasome regulatory particle assembly, and 26S proteasome regulatory subunit P45-like
L195_g029162, L195_g009523, L195_g012060, L195_g012614, L195_g013802 -> F-box protein At5g50450/At1g67340-like, and Elongin complex
L195_g050274, L195_g052591, L195_g054220, L195_g062592, L195_g054858, L195_g027496, L195_g028201, L195_g028719, L195_g030100, L195_g030252, L195_g030486, L195_g032051, ubiquitin, L195_g016133, L195_g033697, L195_g034000, L195_g036069, L195_g040253, L195_g040752, L195_g041060, L195_g042354, L195_g042412, L195_g043190, L195_g045225, L195_g016034, L195_g016053, L195_g017000, L195_g018264, L195_g018328, L195_g019649, L195_g020458, L195_g020981, L195_g021138, L195_g021537, L195_g021735, L195_g023030, L195_g024435, L195_g003695, L195_g000294, L195_g000370, L195_g001634, L195_g004022, L195_g004701, L195_g005281, L195_g005359, L195_g007694, L195_g008623, L195_g009793, L195_g010440, L195_g011100, L195_g011837, L195_g012438, L195_g012470, L195_g013766 -> Ubiquitin conjugating enzyme activity, and Ubiquitin activating enzyme activity
L195_g050274, L195_g052591, L195_g062592, L195_g054858, L195_g027496, L195_g028201, L195_g028719, L195_g030100, L195_g030252, L195_g030486, L195_g032051, ubiquitin, L195_g016133, L195_g033697, L195_g036069, L195_g040253, L195_g040752, L195_g041060, L195_g042354, L195_g042412, L195_g045225, L195_g016034, L195_g016053, L195_g017000, L195_g018264, L195_g018328, L195_g019649, L195_g020458, L195_g020981, L195_g021138, L195_g021537, L195_g021735, L195_g023030, L195_g024435, L195_g003695, L195_g000294, L195_g000370, L195_g001634, L195_g004022, L195_g004701, L195_g005281, L195_g005359, L195_g007694, L195_g008623, L195_g009793, L195_g010440, L195_g011100, L195_g011837, L195_g012470 -> Ubiquitin-conjugating enzyme E2, and Ubiquitin activating enzyme activity
L195_g050274, L195_g052591, L195_g062592, L195_g054858, L195_g027496, L195_g028201, L195_g028719, L195_g030100, L195_g030252, L195_g030486, L195_g032051, ubiquitin, L195_g016133, L195_g033697, L195_g036069, L195_g040253, L195_g040752, L195_g041060, L195_g042354, L195_g042412, L195_g045225, L195_g016053, L195_g017000, L195_g018264, L195_g018328, L195_g019649, L195_g020458, L195_g021138, L195_g021537, L195_g021735, L195_g023030, L195_g024435, L195_g003695, L195_g000294, L195_g000370, L195_g004022, L195_g004701, L195_g005359, L195_g007694, L195_g008623, L195_g009793, L195_g010440, L195_g011100, L195_g012470 -> Ubiquitin-conjugating enzyme E2, and Ubiquitin activating enzyme activity
L195_g050274, L195_g052591, L195_g062592, L195_g054858, L195_g027496, L195_g028201, L195_g030100, L195_g030252, L195_g030486, L195_g032051, ubiquitin, L195_g016133, L195_g036069, L195_g040253, L195_g040752, L195_g041060, L195_g042354, L195_g045225, L195_g016053, L195_g017000, L195_g018264, L195_g018328, L195_g020458, L195_g021537, L195_g021735, L195_g023030, L195_g024435, L195_g003695, L195_g000294, L195_g000370, L195_g004022, L195_g004701, L195_g007694, L195_g008623, L195_g009793, L195_g010440, L195_g011100, L195_g012470 -> Ubiquitin-conjugating enzyme E2, and Ubiquitin activating enzyme activity
L195_g050274, L195_g052591, L195_g054858, L195_g027496, L195_g028201, L195_g030100, L195_g030486, L195_g032051, ubiquitin, L195_g016133, L195_g036069, L195_g040253, L195_g041060, L195_g042354, L195_g045225, L195_g016053, L195_g017000, L195_g018264, L195_g020458, L195_g021537, L195_g021735, L195_g023030, L195_g024435, L195_g000294, L195_g004022, L195_g004701, L195_g007694, L195_g009793, L195_g010440, L195_g011100 -> Mixed, incl. Ubiquitin-conjugating enzyme, active site, and Ubiquitin activating enzyme activity
L195_g050274, L195_g027496, L195_g030100, L195_g030486, L195_g032051, ubiquitin, L195_g016133, L195_g040253, L195_g041060, L195_g042354, L195_g016053, L195_g017000, L195_g018264, L195_g020458, L195_g021537, L195_g021735, L195_g023030, L195_g024435, L195_g000294, L195_g004701, L195_g007694, L195_g010440, L195_g011100 -> Mixed, incl. Ubiquitin-conjugating enzyme, active site, and E3 ubiquitin-protein ligase HECTD1/TRIP12-like
L195_g050274, L195_g027496, L195_g030486, L195_g032051, ubiquitin, L195_g016133, L195_g041060, L195_g042354, L195_g017000, L195_g018264, L195_g020458, L195_g021537, L195_g021735, L195_g000294, L195_g007694, L195_g010440, L195_g011100 -> Mixed, incl. E3 ubiquitin-protein ligase HECTD1/TRIP12-like, and Ubiquitin-conjugating enzyme, active site
L195_g030486, L195_g032051, ubiquitin, L195_g041060, L195_g017000, L195_g018264, L195_g021735, L195_g000294, L195_g007694, L195_g010440, L195_g011100 -> E3 ubiquitin-protein ligase HECTD1/TRIP12-like, and Ubiquitin-conjugating enzyme, active site
L195_g041060, L195_g017000, L195_g000294, L195_g007694, L195_g011100 -> E3 ubiquitin-protein ligase HECTD1/TRIP12-like, and Putative zinc finger in N-recognin (UBR box)
L195_g050274, L195_g027496, L195_g042354, L195_g020458, L195_g021537 -> Mixed, incl. Ubiquitin-activating enzyme E1 FCCH domain, and E3 ubiquitin-protein ligase HECTD1/TRIP12-like
L195_g030100, L195_g040253, L195_g016053, L195_g023030, L195_g024435 -> Mixed, incl. Nuclease associated modular domain 3, and Ubiquitin-activating enzyme E1 FCCH domain
L195_g052591, L195_g054858, L195_g028201, L195_g004022, L195_g009793 -> Ubiquitin-conjugating enzyme, and Nuclease associated modular domain 3
L195_g062592, L195_g030252, L195_g018328, L195_g003695, L195_g012470 -> Mixed, incl. E3 ubiquitin-protein ligase CHIP, and Activated TAK1 mediates p38 MAPK activation
L195_g016034, L195_g020981, L195_g001634, L195_g005281, L195_g011837 -> E3 ubiquitin-protein ligase HECTD1/TRIP12-like, and Regulation of chromosome condensation
L195_g050031, L195_g042322, L195_g018440, L195_g005104, L195_g005285 -> Ubiquitin-conjugating enzyme, and Regulation of phosphate transport
L195_g051136, L195_g056104, L195_g054086, L195_g027866, L195_g029041, L195_g030783, L195_g032248, L195_g032404, L195_g032623, L195_g033188, L195_g034053, L195_g034618, L195_g036232, ubiquitin-3, L195_g041158, L195_g042271, L195_g042407, L195_g043082, ubiquitin-4, L195_g018922, ubiquilin, L195_g019161, L195_g019514, L195_g024119, L195_g024225, L195_g025643, L195_g026893, L195_g001864, ubiquilin-2, L195_g003427, L195_g003821, L195_g006165, L195_g007633, L195_g010857, L195_g014574 -> Mixed, incl. Ubiquitin-dependent protein catabolic process via the N-end rule pathway, and Autophagosome
L195_g051136, L195_g056104, L195_g054086, L195_g030783, L195_g032248, L195_g032404, L195_g033188, L195_g034053, L195_g034618, ubiquitin-3, L195_g041158, L195_g042271, L195_g043082, L195_g018922, ubiquilin, L195_g019161, L195_g019514, L195_g024119, L195_g024225, L195_g025643, L195_g026893, L195_g001864, ubiquilin-2, L195_g003427, L195_g003821, L195_g006165, L195_g007633, L195_g010857, L195_g014574 -> Mixed, incl. Ubiquitin-dependent protein catabolic process via the N-end rule pathway, and Ubiquilin
L195_g051136, L195_g056104, L195_g054086, L195_g030783, L195_g032248, L195_g032404, L195_g033188, L195_g034053, L195_g034618, ubiquitin-3, L195_g041158, L195_g042271, L195_g043082, L195_g018922, ubiquilin, L195_g019161, L195_g024119, L195_g024225, L195_g026893, L195_g001864, ubiquilin-2, L195_g003427, L195_g003821, L195_g006165 -> Mixed, incl. Ubiquitin-dependent protein catabolic process via the N-end rule pathway, and Ubiquilin
L195_g051136, L195_g056104, L195_g054086, L195_g030783, L195_g032404, L195_g033188, ubiquitin-3, L195_g041158, L195_g042271, L195_g018922, ubiquilin, L195_g019161, L195_g024119, L195_g024225, L195_g026893, L195_g001864, L195_g003427, L195_g006165 -> Mixed, incl. Autophagy protein Atg8 ubiquitin-like, and Ubiquitin-dependent protein catabolic process via the N-end rule pathway
L195_g051136, L195_g056104, L195_g054086, L195_g030783, L195_g032404, L195_g033188, L195_g041158, L195_g018922, L195_g019161, L195_g024119, L195_g024225, L195_g001864, L195_g003427 -> Mixed, incl. Autophagy protein Atg8 ubiquitin-like, and PB1 domain
L195_g051136, L195_g056104, L195_g030783, L195_g033188, L195_g041158, L195_g018922 -> Ubiquitin-like autophagy protein Apg12 , and PB1 domain
ubiquitin-3, L195_g042271, ubiquilin, L195_g026893, L195_g006165 -> Mixed, incl. BTB/Kelch-associated, and Ubiquilin
L195_g048860, L195_g049627, L195_g051169, L195_g028806, L195_g030241, L195_g035741, L195_g035948, L195_g042409, L195_g018810, L195_g021566, L195_g023570, L195_g026320, L195_g026915, L195_g000642, L195_g007957, L195_g005273 -> Cytosolic small ribosomal subunit
L195_g027703, L195_g047148, L195_g015975, L195_g019573, L195_g025800, L195_g011159 -> Mixed, incl. Protein Sip5/DA2, and Caleosin-related
L195_g049627, L195_g051169, L195_g028806, L195_g030241, L195_g035741, L195_g042409, L195_g021566, L195_g023570, L195_g026320, L195_g007957, L195_g005273 -> Cytosolic small ribosomal subunit
L195_g050290, L195_g053022, L195_g032576, L195_g032903, L195_g036443, L195_g036955, L195_g037795, L195_g038360, L195_g038989, L195_g040820, L195_g041501, L195_g042944, L195_g044936, L195_g014919, L195_g009082, L195_g017985, L195_g018728, L195_g019857, L195_g020245, L195_g021016, L195_g006636, L195_g003640, L195_g003641, L195_g003780, L195_g003781, L195_g006368, L195_g006673, L195_g006702, L195_g008455, L195_g008502, L195_g008625, L195_g009914 -> Mixed, incl. DNA Damage Recognition in GG-NER, and Linear polyubiquitin binding
L195_g050290, L195_g032576, L195_g036443, L195_g037795, L195_g042944, L195_g044936, L195_g017985, L195_g018728, L195_g021016, L195_g006636, L195_g003640, L195_g003641, L195_g006368, L195_g008502, L195_g008625, L195_g009914 -> Mixed, incl. XPC-binding domain, and XPC complex
L195_g050290, L195_g032576, L195_g036443, L195_g037795, L195_g042944, L195_g044936, L195_g017985, L195_g006636, L195_g003640, L195_g008502, L195_g009914 -> Mixed, incl. peptide-N4-(N-acetyl-beta-glucosaminyl)asparagine amidase activity, and XPC-binding domain
L195_g050290, L195_g036443, L195_g044936, L195_g017985, L195_g003640, L195_g009914 -> Mixed, incl. XPC complex, and UV excision repair protein Rad23
L195_g018728, L195_g021016, L195_g003641, L195_g006368, L195_g008625 -> Mixed, incl. XPC complex, and PADR1 domain
L195_g032903, L195_g036955, L195_g038360, L195_g038989, L195_g040820, L195_g041501, L195_g014919, L195_g009082, L195_g020245, L195_g003780, L195_g003781, L195_g008455 -> Mixed, incl. RHOBTB3 ATPase cycle, and Linear polyubiquitin binding
L195_g038360, L195_g038989, L195_g041501, L195_g020245, L195_g003781, L195_g008455 -> Mixed, incl. RHOBTB3 ATPase cycle, and Linear polyubiquitin binding
L195_g049627, L195_g051169, L195_g028806, L195_g030241, L195_g042409, L195_g026320 -> Mixed, incl. Plectin/S10 domain, and Ribosomal protein S25
L195_g032892, L195_g035073, L195_g036354, L195_g009984, L195_g012822 -> Mixed, incl. Peptidase C65 Otubain, and Protein storage vacuole membrane
L195_g055683, L195_g058619, L195_g059277, L195_g051532, L195_g059992, L195_g060820, L195_g053691, L195_g053914, L195_g055395, L195_g027760, L195_g028620, L195_g029708, L195_g018403, L195_g034360, L195_g035829, L195_g036057, L195_g036280, L195_g036476, L195_g036867, L195_g042191, L195_g042463, L195_g045331, L195_g046059, L195_g046074, L195_g046870, L195_g015378, L195_g015161, L195_g016857, L195_g017429, L195_g018886, L195_g020377, L195_g022390, L195_g022465, L195_g023211, L195_g023334, L195_g023940, L195_g005671, L195_g000065, L195_g001254, L195_g005219, L195_g006204, L195_g007296, L195_g007338, L195_g007746, L195_g010085, L195_g010792, L195_g011367, L195_g012116, L195_g012222, L195_g013584 -> Mixed, incl. Cullin, N-terminal, and Protein neddylation
